Tyrosine, Tryptophan, and Phenylalanine Metabolism in Thiolapillus brandeum Hiromi 1
Subsystem of EMBL GEMs Thiolapillus brandeum Hiromi 1, a genome-scale metabolic model of Thiolapillus brandeum Hiromi 1. It holds 19 reactions and 22 genes.
The model file names no subsystems; reactions are grouped by the subsystem or pathway that their identifiers have in BiGG, VMH, KEGG or MetaCyc, so a group may be only a fragment of its pathway.

reaction | equation | compartment | EC | gene rule | PMID
3-deoxy-D-arabino-heptulosonate 7-phosphate synthetase | D-Erythrose 4-phosphate + H2O + Phosphoenolpyruvate => 2-Dehydro-3-deoxy-D-arabino-heptonate 7-phosphate + Phosphate | cytosol | 2.5.1.54 | WP_041064508.1 or WP_041066152.1 | -
3-dehydroquinate synthase | 2-Dehydro-3-deoxy-D-arabino-heptonate 7-phosphate => 3-Dehydroquinate + Phosphate | cytosol | 4.2.3.4 | WP_041069910.1 | -
3-dehydroquinate dehydratase, irreversible | 3-Dehydroquinate => 3-Dehydroshikimate + H2O | cytosol | 4.2.1.10 | WP_041064051.1 | -
Shikimate dehydrogenase | 3-Dehydroshikimate + H+ + Nicotinamide adenine dinucleotide phosphate - reduced <=> Nicotinamide adenine dinucleotide phosphate + Shikimate | cytosol | 1.1.1.282 | WP_041069012.1 | -
Shikimate kinase | ATP + Shikimate => ADP + H+ + Shikimate 5-phosphate | cytosol | 2.7.1.71 | WP_041064408.1 | -
3-phosphoshikimate 1-carboxyvinyltransferase | Phosphoenolpyruvate + Shikimate 5-phosphate <=> 5-O-(1-Carboxyvinyl)-3-phosphoshikimate + Phosphate | cytosol | 2.5.1.19 | WP_041068330.1 | -
Chorismate synthase | 5-O-(1-Carboxyvinyl)-3-phosphoshikimate => Chorismate + Phosphate | cytosol | 4.2.3.5 | WP_041068443.1 | -
Anthranilate synthase | Chorismate + L-Glutamine => Anthranilate + L-Glutamate + H+ + Pyruvate | cytosol | 4.1.3.27 | WP_041064154.1 and WP_041064157.1 | -
Anthranilate phosphoribosyltransferase | Anthranilate + 5-Phospho-alpha-D-ribose 1-diphosphate => Diphosphate + N-(5-Phospho-D-ribosyl)anthranilate | cytosol | 2.4.2.18 | WP_041064160.1 or WP_041067405.1 | -
Phosphoribosylanthranilate isomerase (irreversible) | N-(5-Phospho-D-ribosyl)anthranilate => 1-(2-Carboxyphenylamino)-1-deoxy-D-ribulose 5-phosphate | cytosol | 5.3.1.24 | WP_041066796.1 | -
Indole-3-glycerol-phosphate synthase | 1-(2-Carboxyphenylamino)-1-deoxy-D-ribulose 5-phosphate + H+ => C'-(3-Indolyl)-glycerol 3-phosphate + CO2 + H2O | cytosol | 4.1.1.48 | WP_041064163.1 | -
Tryptophan synthase (indoleglycerol phosphate) | C'-(3-Indolyl)-glycerol 3-phosphate + L-Serine => Glyceraldehyde 3-phosphate + H2O + L-Tryptophan | cytosol | 4.2.1.20 | WP_041064570.1 or (WP_041066799.1 and WP_041070459.1) | -
Tryptophan synthase (indoleglycerol phosphate) | C'-(3-Indolyl)-glycerol 3-phosphate => Glyceraldehyde 3-phosphate + Indole | cytosol | 4.2.1.20 | WP_041066799.1 | -
Tryptophan synthase (indole) | Indole + L-Serine => H2O + L-Tryptophan | cytosol | 4.2.1.20 | WP_041064570.1 or WP_041070459.1 | -
Phenylalanine transaminase | 2-Oxoglutarate + L-Phenylalanine <=> L-Glutamate + Phenylpyruvate | cytosol | 2.6.1.9 | WP_041067182.1 or WP_041068334.1 or WP_041069692.1 | -
Tyrosine transaminase | 2-Oxoglutarate + L-Tyrosine <=> 3-(4-Hydroxyphenyl)pyruvate + L-Glutamate | cytosol | 2.6.1.1, 2.6.1.5, 2.6.1.57 | WP_041067182.1 or WP_041068334.1 | -
Chorismate mutase | Chorismate => Prephenate | cytosol | 5.4.99.5 | WP_041068345.1 | -
Prephenate dehydrogenase | Nicotinamide adenine dinucleotide + Prephenate => 3-(4-Hydroxyphenyl)pyruvate + CO2 + Nicotinamide adenine dinucleotide - reduced | cytosol | 1.3.1.12 | WP_041068330.1 or WP_041068332.1 | -
Prephenate dehydratase | H+ + Prephenate => CO2 + H2O + Phenylpyruvate | cytosol | 4.2.1.91 | WP_041068345.1 | -

Genes: WP_041064160.1, WP_041067405.1, WP_041064154.1, WP_041064157.1, WP_041068345.1, WP_041068443.1, WP_041064508.1, WP_041066152.1, WP_041069910.1, WP_041064051.1, WP_041064163.1, WP_041067182.1, WP_041068334.1, WP_041069692.1, WP_041068330.1, WP_041068332.1, WP_041066796.1, WP_041069012.1, WP_041064408.1, WP_041064570.1, WP_041066799.1, WP_041070459.1